Gnat3
Organism: Mus musculus (translated from human by orthology)
Identifier: Q3V3I2
Protein name: Guanine nucleotide-binding protein G(t) subunit alpha-3

Regulation collected from pathway and interaction resources:
- Gli3 (Transcription activator GLI3) represses transcription of Gnat3 [Pavlidis2021; PMID 29415007]